Pathway: Butanoate metabolism - Acidianus ambivalens
KEGG pathway aamb00650
Organism: Acidianus ambivalens (Prokaryotes > Archaea > Thermoproteota > Acidianus)
The steps and any description are KEGG's general ones. This genome's genes are matched to them by orthology.
Class: Metabolism > Carbohydrate metabolism

Reactions
* Acetyl-CoA <=> Acetoacetyl-CoA. 2 Acetyl-CoA <=> CoA + Acetoacetyl-CoA (R00238, EC 2.3.1.9). Catalysed by acetyl-CoA C-acetyltransferase: D1866_01430, D1866_05860.
* Acetoacetyl-CoA + Acetyl-CoA => (S)-3-Hydroxy-3-methylglutaryl-CoA. (S)-3-Hydroxy-3-methylglutaryl-CoA + CoA <=> Acetyl-CoA + H2O + Acetoacetyl-CoA (R01978, EC 2.3.3.10). Catalysed by hydroxymethylglutaryl-CoA synthase: D1866_01425.
* Succinate <=> Fumarate. Quinone + Succinate <=> Hydroquinone + Fumarate (R02164, EC 1.3.5.1). Catalysed by succinate dehydrogenase flavoprotein subunit: D1866_05770; succinate dehydrogenase iron-sulfur subunit: D1866_05775, D1866_07820; succinate dehydrogenase cytochrome b subunit: D1866_05780; succinate dehydrogenase membrane anchor subunit: D1866_07830; succinate dehydrogenase subunit D: D1866_05785.
* Pyruvate => (S)-2-Acetolactate. (S)-2-Acetolactate + CO2 <=> 2 Pyruvate (R00226, EC 2.2.1.6). Catalysed by acetolactate synthase I/II/III large subunit: D1866_00700, D1866_04120.
* Pyruvate => Acetyl-CoA. 2 Reduced ferredoxin + Acetyl-CoA + CO2 + 2 H+ <=> 2 Oxidized ferredoxin + Pyruvate + CoA (R01196, EC 1.2.7.1, 1.2.7.11). Catalysed by pyruvate ferredoxin oxidoreductase alpha subunit: D1866_04745; pyruvate ferredoxin oxidoreductase beta subunit: D1866_04740; pyruvate ferredoxin oxidoreductase delta subunit: D1866_04750; pyruvate ferredoxin oxidoreductase gamma subunit: D1866_04755; 2-oxoglutarate/2-oxoacid ferredoxin oxidoreductase subunit alpha: D1866_07345, D1866_08755; 2-oxoglutarate/2-oxoacid ferredoxin oxidoreductase subunit beta: D1866_07340, D1866_08750.
* Maleic acid <=> Fumarate (R01087, EC 5.2.1.1). Catalysed by maleate isomerase: D1866_05220.
* Vinylacetyl-CoA <=> Crotonoyl-CoA (R03031, EC 5.3.3.3). Catalysed by 4-hydroxybutyryl-CoA dehydratase / vinylacetyl-CoA-Delta-isomerase: D1866_05205.
* 2-Hydroxyglutarate <=> 2-Hydroxyglutaryl-CoA. Acetyl-CoA + 2-Hydroxyglutarate <=> Acetate + 2-Hydroxyglutaryl-CoA (R04000, EC 2.8.3.12). Catalysed by glutaconate CoA-transferase, subunit A: D1866_12505; glutaconate CoA-transferase, subunit B: D1866_12510.
* 4-Hydroxybutyryl-CoA <=> Crotonoyl-CoA. 4-Hydroxybutyryl-CoA <=> Crotonoyl-CoA + H2O (R10782, EC 4.2.1.120). Catalysed by 4-hydroxybutyryl-CoA dehydratase / vinylacetyl-CoA-Delta-isomerase: D1866_05205.
